# Ribosome biogenesis in eukaryotes - Python bivittatus (Burmese python)
KEGG pathway pbi03008
Organism: Python bivittatus (Burmese python) (Eukaryotes > Animals > Reptiles > Squamata)
Projected from a reference pathway through KEGG orthologs, so not all of it need apply to this organism.
Class: Genetic Information Processing > Translation

[Genes]
  POP1 (103065063): ribonucleases P/MRP protein subunit POP1 [K01164; EC 3.1.26.5]
  CSNK2A2 (103050590): casein kinase II subunit alpha' [K03097; EC 2.7.11.1]
  103051325: casein kinase II subunit alpha-like [K03097; EC 2.7.11.1]
  CSNK2A1 (103063047): casein kinase II subunit alpha isoform X2 [K03097; EC 2.7.11.1]
  103065528: casein kinase II subunit alpha-like [K03097; EC 2.7.11.1]
  CSNK2B (103066731): casein kinase II subunit beta [K03115]
  EIF6 (103065264): translation initiation factor 6 [K03264]
  POP5 (103058808): ribonuclease P/MRP protein subunit POP5 [K03537; EC 3.1.26.5]
  POP4 (103059328): ribonuclease P protein subunit p29 isoform X1 [K03538; EC 3.1.26.5]
  RPP30 (103050789): ribonuclease P protein subunit p30 isoform X1 [K03539; EC 3.1.26.5]
  DROSHA (103064482): ribonuclease 3 [K03685; EC 3.1.26.3]
  GTPBP4 (103058369): nucleolar GTP-binding protein [K06943]
  RIOK1 (103066108): serine/threonine-protein kinase RIO1 [K07178; EC 2.7.11.1]
  RIOK2 (103048693): serine/threonine-protein kinase RIO2 [K07179; EC 2.7.11.1]
  NMD3 (103065504): 60S ribosomal export protein NMD3 [K07562]
  RAN (103056862): GTP-binding nuclear protein Ran [K07936]
  RCL1 (103049898): RNA 3'-terminal phosphate cyclase-like protein [K11108]
  GAR1 (103060876): H\/ACA ribonucleoprotein complex subunit 1 [K11128]
  NHP2 (103066802): H\/ACA ribonucleoprotein complex subunit 2 [K11129]
  NOP10 (103053480): H\/ACA ribonucleoprotein complex subunit 3 [K11130]
  DKC1 (103053539): H\/ACA ribonucleoprotein complex subunit 4 isoform X1 [K11131; EC 5.4.99.-]
  NOB1 (103054618): RNA-binding protein NOB1 [K11883]
  XRN1 (103066866): 5'-3' exoribonuclease 1 [K12618; EC 3.1.13.-]
  XRN2 (103063230): 5'-3' exoribonuclease 2 [K12619; EC 3.1.13.-]
  SNU13 (103054140): U4/U6 small nuclear ribonucleoprotein SNU13 [K12845]
  REXO2 (103049268): oligoribonuclease [K13288; EC 3.1.-.-]
  NXF1 (103063999): nuclear RNA export factor 1 isoform X1 [K14284]
  NXT2 (103052302): NTF2-related export protein 2 isoform X1 [K14285]
  XPO1 (103056952): exportin-1 [K14290]
  NAT10 (103050929): N-acetyltransferase 10 [K14521; EC 2.3.1.-]
  RPP38 (103066119): ribonuclease P protein subunit p38 [K14523; EC 3.1.26.5]
  RPP25 (103053934): ribonuclease P protein subunit p25 [K14525; EC 3.1.26.5]
  RPP25L (103055212): ribonuclease P protein subunit p25-like protein [K14525; EC 3.1.26.5]
  RPP40 (103064000): ribonuclease P protein subunit p40 [K14530; EC 3.1.26.5]
  EFL1 (103065106): ribosome assembly protein 1 [K14536; EC 3.6.5.-]
  GNL2 (103064404): nuclear GTP-binding protein [K14537]
  GNL3L (103048629): nuclear GTP-binding protein [K14538]
  GNL3 (103058388): nuclear GTP-binding protein [K14538]
  LSG1 (103048502): large subunit GTPase 1 [K14539; EC 3.6.1.-]
  NOL6 (103057581): U3 small nucleolar RNA-associated protein 22 [K14544]
  RRP7A (103051672): ribosomal RNA-processing protein 7 [K14545]
  WDR43 (103063031): U3 small nucleolar RNA-associated protein 5 [K14546]
  UTP4 (103053342): U3 small nucleolar RNA-associated protein 4 [K14548]
  UTP15 (103062003): U3 small nucleolar RNA-associated protein 15 [K14549]
  HEATR1 (103054434): U3 small nucleolar RNA-associated protein 10 [K14550]
  WDR75 (103061187): NET1-associated nuclear protein 1 (U3 small nucleolar RNA-associated protein 17) [K14552]
  UTP18 (103058449): U3 small nucleolar RNA-associated protein 18 [K14553]
  WDR36 (103066547): U3 small nucleolar RNA-associated protein 21 [K14554]
  TBL3 (103062173): U3 small nucleolar RNA-associated protein 13 [K14555]
  WDR3 (103058422): U3 small nucleolar RNA-associated protein 12 [K14556]
  UTP6 (103062686): U3 small nucleolar RNA-associated protein 6 [K14557]
  PWP2 (103050128): periodic tryptophan protein 2 [K14558]
  MPHOSPH10 (103048217): U3 small nucleolar RNA-associated protein MPP10 [K14559]
  IMP3 (103055291): U3 small nucleolar ribonucleoprotein protein IMP3 [K14560]
  IMP4 (103067688): U3 small nucleolar ribonucleoprotein protein IMP4 [K14561]
  TCOF1 (103051274): Treacher Collins syndrome protein [K14562]
  FBL (103048155): rRNA 2'-O-methyltransferase fibrillarin [K14563; EC 2.1.1.-]
  NOP56 (103060594): nucleolar protein 56 [K14564]
  NOP58 (103060354): nucleolar protein 58 [K14565]
  FCF1 (103066435): U3 small nucleolar RNA-associated protein 24 [K14566]
  UTP14A (103057082): U3 small nucleolar RNA-associated protein 14 [K14567]
  EMG1 (103066098): ribosomal RNA small subunit methyltransferase NEP1 [K14568; EC 2.1.1.260]
  BMS1 (103058905): ribosome biogenesis protein BMS1 [K14569]
  REXO1 (103049356): RNA exonuclease [K14570; EC 3.1.-.-]
  REXO5 (103063170): RNA exonuclease [K14570; EC 3.1.-.-]
  NVL (103058048): ribosome biogenesis ATPase [K14571]
  MDN1 (103051943): midasin [K14572]
  RBM28 (103063616): nucleolar protein 4 [K14573]
  SBDS (103067618): ribosome maturation protein SDO1 [K14574]
  AFG2A (103053380): ATPase family gene 2 protein homolog A [K14575]
  AK6 (103053308): adenylate kinase isoenzyme 6 [K18532; EC 2.7.4.3]
